Organism: Orbus hercynius. Proteins placed by automatic annotation (unreviewed entries).

Sub-pathway: 2-amino-4-hydroxy-6-hydroxymethyl-7,8-dihydropteridine diphosphate from 7,8-dihydroneopterin triphosphate
Step 3 of 4: dihydroneopterin aldolase (EC 4.1.2.25); 7,8-dihydroneopterin epimerase (EC 5.1.99.8). Genes: DES39_0585 (A0A495RIX8)
  7,8-dihydroneopterin = 6-hydroxymethyl-7,8-dihydropterin + glycolaldehyde [RHEA:10540]
  7,8-dihydroneopterin = 7,8-dihydromonapterin [RHEA:45328]

Sub-pathway: 7,8-dihydrofolate from 2-amino-4-hydroxy-6-hydroxymethyl-7,8-dihydropteridine diphosphate and 4-aminobenzoate
Step 1 of 2: dihydropteroate synthase (EC 2.5.1.15). Genes: DES39_2048 (A0A495RB57)
  (7,8-dihydropterin-6-yl)methyl diphosphate + 4-aminobenzoate = 7,8-dihydropteroate + diphosphate [RHEA:19949]
Step 2 of 2: tetrahydrofolate synthase (EC 6.3.2.17); dihydrofolate synthase (EC 6.3.2.12). Genes: DES39_1951 (A0A495RBU0)
  (6S)-5,6,7,8-tetrahydrofolyl-(gamma-L-Glu)(n) + L-glutamate + ATP = (6S)-5,6,7,8-tetrahydrofolyl-(gamma-L-Glu)(n+1) + ADP + phosphate + H(+) [RHEA:10580]
  7,8-dihydropteroate + L-glutamate + ATP = 7,8-dihydrofolate + ADP + phosphate + H(+) [RHEA:23584]
  (6R)-5,10-methylenetetrahydrofolyl-(gamma-L-Glu)(n) + L-glutamate + ATP = (6R)-5,10-methylenetetrahydrofolyl-(gamma-L-Glu)(n+1) + ADP + phosphate + H(+) [RHEA:51912]
  10-formyltetrahydrofolyl-(gamma-L-Glu)(n) + L-glutamate + ATP = 10-formyltetrahydrofolyl-(gamma-L-Glu)(n+1) + ADP + phosphate + H(+) [RHEA:51904]

Sub-pathway: 5,6,7,8-tetrahydrofolate from 7,8-dihydrofolate
Step 1 of 1: dihydrofolate reductase (EC 1.5.1.3). Genes: DES39_1375 (A0A495REP3)
  (6S)-5,6,7,8-tetrahydrofolate + NADP(+) = 7,8-dihydrofolate + NADPH + H(+) [RHEA:15009]

Not placed at a step:
Other members. Genes: DES39_1476 (A0A495RF90)

Pathway: tetrahydrofolate biosynthesis (cofactor biosynthesis) in Orbus hercynius.
